A KEGG organism pathway
Organism: Microbulbifer harenosus CGMCC 1.13584
Genes are placed on KEGG's reference pathway by orthology. The organism may not use every step.
Only part of this genome's gene assignments is listed here.

[Reactions]
L-Methionine => S-Adenosyl-L-methionine. Orthophosphate + Diphosphate + S-Adenosyl-L-methionine <=> ATP + L-Methionine + H2O (R00177, EC 2.5.1.6). Catalysed by S-adenosylmethionine synthetase: metK (ACONUD_13705).
(S)-2-Aminobutanoate => gamma-L-Glutamyl-L-2-aminobutyrate. ATP + L-Glutamate + (S)-2-Aminobutanoate <=> ADP + Orthophosphate + gamma-L-Glutamyl-L-2-aminobutyrate (R10993, EC 6.3.2.2). Catalysed by glutamate---cysteine ligase: gshA (ACONUD_14995).

Name of this pathway: Cysteine and methionine metabolism - Microbulbifer harenosus CGMCC 1.13584
KEGG pathway mhau00270
Class: Metabolism > Amino acid metabolism
